Nutrient uptake > transition metal homeostasis
Zea mays, MapMan bin assignment (MapMan store resource 537)

Identifier: 25.4
Parent bin: Nutrient uptake
Child terms with annotated genes: Nutrient uptake > transition metal homeostasis > uptake systems (21); Nutrient uptake > transition metal homeostasis > regulation (24); Nutrient uptake > transition metal homeostasis > metallochaperone activities (7); Nutrient uptake > transition metal homeostasis > transport (56)

Nutrient uptake > transition metal homeostasis > uptake systems (21):
LOC100191283, LOC100191339, LOC100193424, LOC100280071, LOC100281526, LOC100282204, LOC100284978, LOC100285295, LOC100381862, LOC103632609, LOC103634563, LOC103639224, LOC103643789, LOC109939596, LOC109942391, LOC109942418, LOC541637, LOC542480, LOC778439, Zm00001d012829, Zm00001d047639

Nutrient uptake > transition metal homeostasis > regulation (24):
- LOC100191786 (uncharacterized LOC100191786)
- LOC100193990 (uncharacterized LOC100193990)
- LOC100272601 (uncharacterized LOC100272601)
- LOC100273140 (uncharacterized LOC100273140)
- LOC100273614 (DNA/RNA-binding protein Kin17 conserved region)
- LOC100273838 (uncharacterized LOC100273838)
- LOC100274393 (uncharacterized LOC100274393)
- LOC100274522 (uncharacterized LOC100274522)
- LOC100280093 (uncharacterized LOC100280093)
- LOC100282178 (amelogenin precursor like protein)
- LOC100282509 (uncharacterized LOC100282509)
- LOC100282769 (uncharacterized LOC100282769)
- LOC100283771 (antigenic determinant of rec-A protein)
- LOC100286079 (uncharacterized LOC100286079)
- LOC103630692 (zinc finger protein-related)
- LOC103635674 (SBP-transcription factor 11)
- LOC103636279 (protein IRON-RELATED TRANSCRIPTION FACTOR 2)
- LOC103647221 (transcription factor BHLH156)
- LOC103650720 (protein IRON-RELATED TRANSCRIPTION FACTOR 2)
- LOC103651324 (zinc finger protein-related)
- LOC541975 (putative zinc finger protein)
- Zm00001d034093
- Zm00001d046571
- Zm00001d049384

Nutrient uptake > transition metal homeostasis > metallochaperone activities (7):
LOC100282864, LOC542553, LOC100192891, LOC103649798, LOC103634827, LOC100283295, LOC542392

Nutrient uptake > transition metal homeostasis > transport (56):
LOC100191596, LOC100192051, LOC100192483, LOC100272237, LOC100272739, LOC100273175, LOC100273180, LOC100273385, LOC100276039, LOC100276397, LOC100277128, LOC100277920, LOC100279387, LOC100280197, LOC100281410, LOC100282686, LOC100283910, LOC100284487, LOC100284569, LOC100286321, LOC100381425, LOC100381541, LOC100381783, LOC100382320, LOC100383509,
LOC100383875, LOC100502428, LOC100505456, LOC100526748, LOC103627453, LOC103627488, LOC103632716, LOC103632817, LOC103635020, LOC103635578, LOC103635927, LOC103636532, LOC103641860, LOC103642192, LOC103643033, LOC103643305, LOC103643604, LOC103643755, LOC103646191, LOC103646192, LOC103646489, LOC103647403, LOC103648414, LOC103648692, LOC103650700,
LOC103651034, LOC103654559, LOC103654977, LOC541800, Zm00001d012070, Zm00001d032330
